RNA processing > RNA modification > tRNA methylation > tRNA cytidine-methyltransferase (TRM140)
Tripterygium wilfordii, MapMan bin assignment (PLAZA 5.0)

Identifier: 16.5.7.13
Parent bin: RNA processing > RNA modification > tRNA methylation

Genes assigned to this bin (3):
- TWI34G1198
- TWI79G1757
- TWI32G0956
